Gamma-glutamyl cycle

Organism: Arachis duranensis
Source: Plant Reactome R-ADU-1119342

Inferred computationally, by protein orthology, from the curated rice pathway; names of forms and residue numbers follow that pathway's proteins.

Part of: Cofactor biosyntheses

Steps in order:

Reaction 1: 5-oxoprolinase (ATP-hydrolysing)
Reaction: OPRO + H2O + ATP => L-Glu + Pi + ADP
Compartment: cytosol
Catalysed by: Aradu.J0PRI, 5-oxoprolinase (ATP-hydrolyzing) activity (EC 3.5.2.9)
Where:
  OPRO = 5-oxo-L-prolinate
  L-Glu = L-glutamate(1-)
Followed by: step 2

Reaction 2: Glutamate--cysteine ligase
Reaction: L-Cys + L-Glu + ATP => gGluCys + Pi + ADP
Compartment: cytosol
Catalysed by: Aradu.GF7HK, glutamate-cysteine ligase activity (EC 6.3.2.2)
Where:
  L-Cys = L-cysteine zwitterion
  gGluCys = L-gamma-glutamyl-L-cysteinate(1-)
Followed by: step 3

Reaction 3: glutathione synthetase
Reaction: gGluCys + ATP + Gly => GSH + Pi + ADP
Compartment: cytosol
Catalysed by: Aradu.SZ91T, glutathione synthase activity (EC 6.3.2.3)
Where:
  Gly = glycine zwitterion
  GSH = glutathionate(1-)

Members (3): Aradu.GF7HK, Aradu.J0PRI, Aradu.SZ91T